Organism: Daucus carota
Source: MapMan bin assignment (PLAZA 5.0)

Subgroup 1 (2):
DCAR_002762, DCAR_027418

Subgroup 2 (4):
DCAR_009314, DCAR_014893, DCAR_017805, DCAR_020917

MapMan bin: Chromatin organisation > DNA methylation > cytosine methylation reader activities
Identifier: 12.5.4
Parent bin: Chromatin organisation > DNA methylation
Child terms with annotated genes: Chromatin organisation > DNA methylation > cytosine methylation reader activities > methylation reader (MBD1-4/12) (2); Chromatin organisation > DNA methylation > cytosine methylation reader activities > methylation reader (MBD10-11) (4)
